MapMan bin: Protein biosynthesis > ribosome biogenesis > rRNA biosynthesis > RNA helicase (ROK1)
Species: Calamus simplicifolius
Database: MapMan bin assignment (PLAZA 5.0)
Identifier: 17.1.1.6
Parent bin: Protein biosynthesis > ribosome biogenesis > rRNA biosynthesis

Genes assigned to this bin (2):
- CALSI_Maker00039121
- CALSI_Maker00041266
